Translation factors in Falsirhodobacter algicola PG104

Genome GCF_018279165.1 (Alphaproteobacteria); 11 of 21 orthologous groups present.

- TufA, Translation elongation factor EF-Tu, a GTPase (COG0050): GR316_RS09915 (WP_211783765.1, 391 aa)
- Pth, Peptidyl-tRNA hydrolase (COG0193; EC 3.1.1.29): GR316_RS06050 (WP_211783075.1, 226 aa)
  an N-acyl-L-alpha-aminoacyl-tRNA + H2O = an N-acyl-L-amino acid + a tRNA + H(+)
- PrfA, Protein chain release factor RF1 (COG0216): GR316_RS04680 (WP_211785110.1, 351 aa)
- Efp, Translation elongation factor P (EF-P)/translation initiation factor 5A (eIF-5A) (COG0231): GR316_RS05820 (WP_211783032.1, 188 aa)
- Tsf, Translation elongation factor EF-Ts (COG0264): GR316_RS03750 (WP_211784708.1, 291 aa)
- InfC, Translation initiation factor IF-3 (COG0290): GR316_RS11990 (WP_211785357.1, 182 aa)
- InfA, Translation initiation factor IF-1 (COG0361): GR316_RS02160 (WP_023664579.1, 72 aa)
- FusA, Translation elongation factor EF-G, a GTPase (COG0480): GR316_RS09985 (WP_211783777.1, 707 aa)
- InfB, Translation initiation factor IF-2, a GTPase (COG0532): GR316_RS07085 (WP_211783268.1, 830 aa)
- PrfB, Protein chain release factor PrfB (COG1186): GR316_RS01685 (WP_211784344.1, 374 aa), GR316_RS07420 (WP_211783330.1, 140 aa)
- PrfC, Peptide chain release factor RF-3 (COG4108): GR316_RS03980 (WP_211784751.1, 532 aa)
Not found in this genome: SUI1 (COG0023), SUI2 (COG1093), GCD2 (COG1184), eRF1 (COG1503), GCD7 (COG1601), TIF6 (COG1976), EFB1 (COG2092), SelB (COG3276), TEF1 (COG5256), GCD11 (COG5257)
